4 hydroxyphenylacetate catabolism in Rhodococcus fascians A44A A44a
Subsystem of EMBL GEMs Rhodococcus fascians A44A A44a, a genome-scale metabolic model of Rhodococcus fascians A44A A44a. It holds 6 reactions and 5 genes.
The model file names no subsystems; reactions are grouped by the subsystem or pathway that their identifiers have in BiGG, VMH, KEGG or MetaCyc, so a group may be only a fragment of its pathway.

1. 4 hydroxyphenylacetate 3 monooxygenase nadh (HPA3MO), EC 1.14.14.9
   H+ + NADH + O2 + 4-Hydroxyphenylacetate → H2O + NAD+ + 3-4-Dihydroxyphenylacetate  (cytosol)
   Genes: WP_019665585.1 or WP_037145080.1

2. 3 4 dihydroxyphenylacetate 2 3 dioxygenase (DHPDO), EC 1.13.11.15
   O2 + 3-4-Dihydroxyphenylacetate → H+ + 2-Hydroxy-5-carboxymethylmuconate-Semialdehyde  (cytosol)

3. 4 carboxy 2 hydroxymuconate 6 semialdehyde dehydrogenase (CMCMSAD), EC 1.2.1.60
   H2O + NAD+ + 2-Hydroxy-5-carboxymethylmuconate-Semialdehyde → 2 H+ + NADH + 5-Carboxymethyl-2-hydroxymuconate  (cytosol)
   Genes: WP_037185259.1

4. 5 carboxy 2 oxohept 3 enedioate decarboxylation (OPTCCL)
   H+ + 5-Carboxy-2-oxohept-3-enedioate → CO2 + 2-Hydroxyhepta-2-4-dienedioate  (cytosol)
   Genes: WP_037184327.1

5. 2hh24dd hydratase (2HH24DDH)
   H2O + 2-Hydroxyhepta-2-4-dienedioate → 4-Hydroxy-2-ketopimelate  (cytosol)

6. 4h2kpi Lyase (4H2KPILY), EC 4.1.2.52
   4-Hydroxy-2-ketopimelate → Pyruvate + Succinic semialdehyde  (cytosol)
   Genes: WP_037183747.1

Genes: WP_037183747.1, WP_037185259.1, WP_019665585.1, WP_037145080.1, WP_037184327.1